Transport in Photobacterium phosphoreum (part 1 of 2)
Subsystem of Photobacterium_phosphoreum_S20_bc16_testmultiplegenomes (TheMEMOLab/SalmonMicrobialGenomeAtlas_SMGA), a genome-scale metabolic model of Photobacterium phosphoreum. It holds 147 reactions and 223 genes.
The model file names no subsystems; reactions are grouped by the subsystem or pathway that their identifiers have in BiGG, VMH, KEGG or MetaCyc, so a group may be only a fragment of its pathway.

1. trehalose transport via PEP Pyr PTS
   Trehalose [extracellular space] + Phosphoenolpyruvate [cytosol] <-> Pyruvate [cytosol] + Alpha,alpha'-Trehalose 6-phosphate [cytosol]
   Genes: Photobacterium_phosphoreum_S20_bc16__testmultiplegenomes.RAST.CDS.1082 or Photobacterium_phosphoreum_S20_bc16__testmultiplegenomes.RAST.CDS.3871

2. N Acetyl D glucosamine transport via PEP Pyr PTS
   N-Acetyl-D-glucosamine [extracellular space] + Phosphoenolpyruvate [cytosol] <-> Pyruvate [cytosol] + N-Acetyl-D-glucosamine 6-phosphate [cytosol]
   Genes: Photobacterium_phosphoreum_S20_bc16__testmultiplegenomes.RAST.CDS.1082 or Photobacterium_phosphoreum_S20_bc16__testmultiplegenomes.RAST.CDS.3871

3. arbutin transport via PEP Pyr PTS
   Arbutin [extracellular space] + Phosphoenolpyruvate [cytosol] <-> Pyruvate [cytosol] + Arbutin 6-phosphate [cytosol]
   Genes: Photobacterium_phosphoreum_S20_bc16__testmultiplegenomes.RAST.CDS.1082 or Photobacterium_phosphoreum_S20_bc16__testmultiplegenomes.RAST.CDS.3871

4. D fructose transport via PEP Pyr PTS
   D-Fructose [extracellular space] + Phosphoenolpyruvate [cytosol] <-> Pyruvate [cytosol] + D-Fructose 1-phosphate [cytosol]
   Genes: Photobacterium_phosphoreum_S20_bc16__testmultiplegenomes.RAST.CDS.498 or (Photobacterium_phosphoreum_S20_bc16__testmultiplegenomes.RAST.CDS.3871 or Photobacterium_phosphoreum_S20_bc16__testmultiplegenomes.RAST.CDS.1082) or Photobacterium_phosphoreum_S20_bc16__testmultiplegenomes.RAST.CDS.498 or Photobacterium_phosphoreum_S20_bc16__testmultiplegenomes.RAST.CDS.496 or (Photobacterium_phosphoreum_S20_bc16__testmultiplegenomes.RAST.CDS.3914 or Photobacterium_phosphoreum_S20_bc16__testmultiplegenomes.RAST.CDS.496)

5. Galactitol transport via PEP Pyr PTS
   Galactitol [extracellular space] + Phosphoenolpyruvate [cytosol] <-> Pyruvate [cytosol] + Galactitol 1-phosphate [cytosol]
   Genes: Photobacterium_phosphoreum_S20_bc16__testmultiplegenomes.RAST.CDS.3871 or Photobacterium_phosphoreum_S20_bc16__testmultiplegenomes.RAST.CDS.1082

6. D glucosamine transport via PEP Pyr PTS
   D-Glucosamine [extracellular space] + Phosphoenolpyruvate [cytosol] <-> Pyruvate [cytosol] + D-Glucosamine 6-phosphate [cytosol]
   Genes: Photobacterium_phosphoreum_S20_bc16__testmultiplegenomes.RAST.CDS.1082 or Photobacterium_phosphoreum_S20_bc16__testmultiplegenomes.RAST.CDS.3871

7. maltose transport via PEP Pyr PTS
   Maltose [extracellular space] + Phosphoenolpyruvate [cytosol] <-> Pyruvate [cytosol] + Maltose 6'-phosphate [cytosol]
   Genes: (Photobacterium_phosphoreum_S20_bc16__testmultiplegenomes.RAST.CDS.1082 or Photobacterium_phosphoreum_S20_bc16__testmultiplegenomes.RAST.CDS.3871) or (Photobacterium_phosphoreum_S20_bc16__testmultiplegenomes.RAST.CDS.3331 or Photobacterium_phosphoreum_S20_bc16__testmultiplegenomes.RAST.CDS.2793 or Photobacterium_phosphoreum_S20_bc16__testmultiplegenomes.RAST.CDS.1606) or (Photobacterium_phosphoreum_S20_bc16__testmultiplegenomes.RAST.CDS.1606 or Photobacterium_phosphoreum_S20_bc16__testmultiplegenomes.RAST.CDS.3331 or Photobacterium_phosphoreum_S20_bc16__testmultiplegenomes.RAST.CDS.2793)

8. D mannose transport via PEP Pyr PTS
   D-Mannose [extracellular space] + Phosphoenolpyruvate [cytosol] <-> Pyruvate [cytosol] + D-Mannose 6-phosphate [cytosol]
   Genes: (Photobacterium_phosphoreum_S20_bc16__testmultiplegenomes.RAST.CDS.3871 or Photobacterium_phosphoreum_S20_bc16__testmultiplegenomes.RAST.CDS.1082) or Photobacterium_phosphoreum_S20_bc16__testmultiplegenomes.RAST.CDS.2515 or Photobacterium_phosphoreum_S20_bc16__testmultiplegenomes.RAST.CDS.2515 or Photobacterium_phosphoreum_S20_bc16__testmultiplegenomes.RAST.CDS.2515

9. Mannose 6 phosphate transport via phosphate antiport periplasm
   2 Phosphate [cytosol] + D-Mannose 6-phosphate [extracellular space] <-> 2 Phosphate [extracellular space] + D-Mannose 6-phosphate [cytosol]
   Genes: Photobacterium_phosphoreum_S20_bc16__testmultiplegenomes.RAST.CDS.3837

10. mannitol transport via PEP Pyr PTS
   D-Mannitol [extracellular space] + Phosphoenolpyruvate [cytosol] <-> Pyruvate [cytosol] + D-Mannitol 1-phosphate [cytosol]
   Genes: Photobacterium_phosphoreum_S20_bc16__testmultiplegenomes.RAST.CDS.1082 or Photobacterium_phosphoreum_S20_bc16__testmultiplegenomes.RAST.CDS.3871

11. salicin transport via PEP Pyr PTS
   Salicin [extracellular space] + Phosphoenolpyruvate [cytosol] <-> Pyruvate [cytosol] + salc6p [cytosol]
   Genes: Photobacterium_phosphoreum_S20_bc16__testmultiplegenomes.RAST.CDS.1082 or Photobacterium_phosphoreum_S20_bc16__testmultiplegenomes.RAST.CDS.3871

12. sucrose transport via PEP Pyr PTS
   Sucrose [extracellular space] + Phosphoenolpyruvate [cytosol] <-> Pyruvate [cytosol] + Sucrose 6-phosphate [cytosol]
   Genes: Photobacterium_phosphoreum_S20_bc16__testmultiplegenomes.RAST.CDS.4577 and Photobacterium_phosphoreum_S20_bc16__testmultiplegenomes.RAST.CDS.4577 and (Photobacterium_phosphoreum_S20_bc16__testmultiplegenomes.RAST.CDS.1082 or Photobacterium_phosphoreum_S20_bc16__testmultiplegenomes.RAST.CDS.3871)

13. N acetylmuramate transport via PEP Pyr PTS periplasm
   N-Acetylmuramate [extracellular space] + Phosphoenolpyruvate [cytosol] <-> Pyruvate [cytosol] + N-acetylmuramate 6-phosphate [cytosol]
   Genes: Photobacterium_phosphoreum_S20_bc16__testmultiplegenomes.RAST.CDS.3358 or Photobacterium_phosphoreum_S20_bc16__testmultiplegenomes.RAST.CDS.3358

14. D sorbitol transport via PEP Pyr PTS periplasm
   D-Sorbitol [extracellular space] + Phosphoenolpyruvate [cytosol] <-> Pyruvate [cytosol] + D-Sorbitol 6-phosphate [cytosol]
   Genes: Photobacterium_phosphoreum_S20_bc16__testmultiplegenomes.RAST.CDS.3871 or Photobacterium_phosphoreum_S20_bc16__testmultiplegenomes.RAST.CDS.1082

15. phosphate transporting ATPase, EC 3.6.3.27, 3.A.1.7.-, 7.3.2.1
   ATP [cytosol] + H2O [cytosol] + Phosphate [extracellular space] -> H+ [cytosol] + ADP [cytosol] + 2 Phosphate [cytosol]
   Genes: (Photobacterium_phosphoreum_S20_bc16__testmultiplegenomes.RAST.CDS.1201 or Photobacterium_phosphoreum_S20_bc16__testmultiplegenomes.RAST.CDS.3124 or Photobacterium_phosphoreum_S20_bc16__testmultiplegenomes.RAST.CDS.2944) or (Photobacterium_phosphoreum_S20_bc16__testmultiplegenomes.RAST.CDS.2943 or Photobacterium_phosphoreum_S20_bc16__testmultiplegenomes.RAST.CDS.1195) or (Photobacterium_phosphoreum_S20_bc16__testmultiplegenomes.RAST.CDS.1193 or Photobacterium_phosphoreum_S20_bc16__testmultiplegenomes.RAST.CDS.2941) or (Photobacterium_phosphoreum_S20_bc16__testmultiplegenomes.RAST.CDS.1194 or Photobacterium_phosphoreum_S20_bc16__testmultiplegenomes.RAST.CDS.2942)

16. Heme transport via ABC system
   ATP [cytosol] + H2O [cytosol] + Protoheme [extracellular space] -> H+ [cytosol] + ADP [cytosol] + Phosphate [cytosol] + Protoheme [cytosol]
   Genes: Photobacterium_phosphoreum_S20_bc16__testmultiplegenomes.RAST.CDS.993 or Photobacterium_phosphoreum_S20_bc16__testmultiplegenomes.RAST.CDS.992 or Photobacterium_phosphoreum_S20_bc16__testmultiplegenomes.RAST.CDS.994 or Photobacterium_phosphoreum_S20_bc16__testmultiplegenomes.RAST.CDS.991

17. ABC type manganese permease complex, EC 3.6.3.35, 3.A.1.15.-, 7.2.2.c
   ATP [cytosol] + H2O [cytosol] + Manganese [extracellular space] -> H+ [cytosol] + ADP [cytosol] + Phosphate [cytosol] + Manganese [cytosol]
   Genes: Photobacterium_phosphoreum_S20_bc16__testmultiplegenomes.RAST.CDS.3096 and Photobacterium_phosphoreum_S20_bc16__testmultiplegenomes.RAST.CDS.3094 and Photobacterium_phosphoreum_S20_bc16__testmultiplegenomes.RAST.CDS.3093 and Photobacterium_phosphoreum_S20_bc16__testmultiplegenomes.RAST.CDS.3095

18. zinc transport via ABC system, EC 3.A.1.15.-, 7.2.2.s
   ATP [cytosol] + H2O [cytosol] + Zinc [extracellular space] -> H+ [cytosol] + ADP [cytosol] + Phosphate [cytosol] + Zinc [cytosol]
   Genes: (Photobacterium_phosphoreum_S20_bc16__testmultiplegenomes.RAST.CDS.876 or Photobacterium_phosphoreum_S20_bc16__testmultiplegenomes.RAST.CDS.4108) or (Photobacterium_phosphoreum_S20_bc16__testmultiplegenomes.RAST.CDS.4107 or Photobacterium_phosphoreum_S20_bc16__testmultiplegenomes.RAST.CDS.878) or ((Photobacterium_phosphoreum_S20_bc16__testmultiplegenomes.RAST.CDS.877 or Photobacterium_phosphoreum_S20_bc16__testmultiplegenomes.RAST.CDS.4106) and Photobacterium_phosphoreum_S20_bc16__testmultiplegenomes.RAST.CDS.3994)

19. sulfate transporting ATPase, EC 3.6.3.25
   ATP [cytosol] + H2O [cytosol] + Sulfate [extracellular space] -> H+ [cytosol] + ADP [cytosol] + Phosphate [cytosol] + Sulfate [cytosol]
   Genes: Photobacterium_phosphoreum_S20_bc16__testmultiplegenomes.RAST.CDS.1078

20. sulfate transport in via proton symport, EC 2.A.53.-.-
   H+ [extracellular space] + Sulfate [extracellular space] <-> H+ [cytosol] + Sulfate [cytosol]
   Genes: Photobacterium_phosphoreum_S20_bc16__testmultiplegenomes.RAST.CDS.436 or Photobacterium_phosphoreum_S20_bc16__testmultiplegenomes.RAST.CDS.2768 or Photobacterium_phosphoreum_S20_bc16__testmultiplegenomes.RAST.CDS.945

21. ATP phosphohydrolase polar amino acid importing, EC 3.6.3.21, 3.A.1.3.-
   ATP [cytosol] + H2O [cytosol] + L-Arginine [extracellular space] -> H+ [cytosol] + ADP [cytosol] + Phosphate [cytosol] + L-Arginine [cytosol]
   Genes: Photobacterium_phosphoreum_S20_bc16__testmultiplegenomes.RAST.CDS.10 or Photobacterium_phosphoreum_S20_bc16__testmultiplegenomes.RAST.CDS.12 or Photobacterium_phosphoreum_S20_bc16__testmultiplegenomes.RAST.CDS.9 or Photobacterium_phosphoreum_S20_bc16__testmultiplegenomes.RAST.CDS.11

22. TRANS RXNBWI 115637cemaizeexpARG
   L-Arginine [extracellular space] + H+ [extracellular space] <-> H+ [cytosol] + L-Arginine [cytosol]
   Genes: unknown gene

23. arginineornithine antiporter periplasm
   L-Arginine [extracellular space] + Ornithine [cytosol] <-> Ornithine [extracellular space] + L-Arginine [cytosol]
   Genes: Photobacterium_phosphoreum_S20_bc16__testmultiplegenomes.RAST.CDS.192 or Photobacterium_phosphoreum_S20_bc16__testmultiplegenomes.RAST.CDS.3431 or Photobacterium_phosphoreum_S20_bc16__testmultiplegenomes.RAST.CDS.1416

24. putrescineornithine antiporter periplasm
   Putrescine [extracellular space] + Ornithine [cytosol] <-> Ornithine [extracellular space] + Putrescine [cytosol]
   Genes: Photobacterium_phosphoreum_S20_bc16__testmultiplegenomes.RAST.CDS.1864 or Photobacterium_phosphoreum_S20_bc16__testmultiplegenomes.RAST.CDS.1861 or Photobacterium_phosphoreum_S20_bc16__testmultiplegenomes.RAST.CDS.757 or Photobacterium_phosphoreum_S20_bc16__testmultiplegenomes.RAST.CDS.1858

25. Urea ABC transport
   ATP [cytosol] + H2O [cytosol] + Urea [extracellular space] -> H+ [cytosol] + ADP [cytosol] + Phosphate [cytosol] + Urea [cytosol]
   Genes: Photobacterium_phosphoreum_S20_bc16__testmultiplegenomes.RAST.CDS.2676 or Photobacterium_phosphoreum_S20_bc16__testmultiplegenomes.RAST.CDS.2674 or Photobacterium_phosphoreum_S20_bc16__testmultiplegenomes.RAST.CDS.2677 or Photobacterium_phosphoreum_S20_bc16__testmultiplegenomes.RAST.CDS.2678 or Photobacterium_phosphoreum_S20_bc16__testmultiplegenomes.RAST.CDS.2675

26. monosaccharide transporting ATPase, EC 3.6.3.17
   ATP [cytosol] + H2O [cytosol] + D-Ribose [extracellular space] -> H+ [cytosol] + ADP [cytosol] + Phosphate [cytosol] + D-Ribose [cytosol]
   Genes: Photobacterium_phosphoreum_S20_bc16__testmultiplegenomes.RAST.CDS.3784

27. putrescine transport via ABC system, EC 3.6.3.31
   ATP [cytosol] + H2O [cytosol] + Putrescine [extracellular space] -> H+ [cytosol] + ADP [cytosol] + Phosphate [cytosol] + Putrescine [cytosol]
   Genes: Photobacterium_phosphoreum_S20_bc16__testmultiplegenomes.RAST.CDS.345 or (Photobacterium_phosphoreum_S20_bc16__testmultiplegenomes.RAST.CDS.346 or Photobacterium_phosphoreum_S20_bc16__testmultiplegenomes.RAST.CDS.4133 or Photobacterium_phosphoreum_S20_bc16__testmultiplegenomes.RAST.CDS.3761) or Photobacterium_phosphoreum_S20_bc16__testmultiplegenomes.RAST.CDS.343 or Photobacterium_phosphoreum_S20_bc16__testmultiplegenomes.RAST.CDS.344

28. TRANS RXNAVI 26732cebrachyexpCPD 3609, EC 3.6.3.18, 3.6.3.19, 3.A.1.1.-
   ATP [cytosol] + H2O [cytosol] + Maltose [extracellular space] -> H+ [cytosol] + ADP [cytosol] + Phosphate [cytosol] + Maltose [cytosol]
   Genes: Photobacterium_phosphoreum_S20_bc16__testmultiplegenomes.RAST.CDS.2954

29. nickel transport via ABC system, EC 3.6.3.24, 7.2.2.i
   ATP [cytosol] + H2O [cytosol] + Nickel [extracellular space] -> H+ [cytosol] + ADP [cytosol] + Phosphate [cytosol] + Nickel [cytosol]
   Genes: Photobacterium_phosphoreum_S20_bc16__testmultiplegenomes.RAST.CDS.3889 or Photobacterium_phosphoreum_S20_bc16__testmultiplegenomes.RAST.CDS.1828

30. thiamine transport via ABC system, EC 7.6.2.p
   ATP [cytosol] + H2O [cytosol] + Thiamin [extracellular space] -> H+ [cytosol] + ADP [cytosol] + Phosphate [cytosol] + Thiamin [cytosol]
   Genes: Photobacterium_phosphoreum_S20_bc16__testmultiplegenomes.RAST.CDS.1470 and Photobacterium_phosphoreum_S20_bc16__testmultiplegenomes.RAST.CDS.1471 and Photobacterium_phosphoreum_S20_bc16__testmultiplegenomes.RAST.CDS.1469

31. Thiamine transporter
   H+ [extracellular space] + Thiamin [extracellular space] <-> H+ [cytosol] + Thiamin [cytosol]
   Genes: unknown gene

32. Glycine betaine transport via ABC system, EC 3.A.1.12.-
   ATP [cytosol] + H2O [cytosol] + Glycine betaine [extracellular space] -> H+ [cytosol] + ADP [cytosol] + Phosphate [cytosol] + Glycine betaine [cytosol]
   Genes: Photobacterium_phosphoreum_S20_bc16__testmultiplegenomes.RAST.CDS.3623 or Photobacterium_phosphoreum_S20_bc16__testmultiplegenomes.RAST.CDS.3621 or Photobacterium_phosphoreum_S20_bc16__testmultiplegenomes.RAST.CDS.3622

33. Glycine betaine transport via proton symport reversible, EC 2.A.1.6.-
   Glycine betaine [extracellular space] + H+ [extracellular space] <-> H+ [cytosol] + Glycine betaine [cytosol]
   Genes: Photobacterium_phosphoreum_S20_bc16__testmultiplegenomes.RAST.CDS.3680 or Photobacterium_phosphoreum_S20_bc16__testmultiplegenomes.RAST.CDS.3896 or Photobacterium_phosphoreum_S20_bc16__testmultiplegenomes.RAST.CDS.3996 or Photobacterium_phosphoreum_S20_bc16__testmultiplegenomes.RAST.CDS.172

34. D methionine transport via ABC system, EC 7.4.2.j
   ATP [cytosol] + H2O [cytosol] + D-Methionine [extracellular space] -> H+ [cytosol] + ADP [cytosol] + Phosphate [cytosol] + D-Methionine [cytosol]
   Genes: Photobacterium_phosphoreum_S20_bc16__testmultiplegenomes.RAST.CDS.2392 and Photobacterium_phosphoreum_S20_bc16__testmultiplegenomes.RAST.CDS.2393

35. Vitamin ABC transport
   ATP [cytosol] + H2O [cytosol] + cbl3 [extracellular space] -> H+ [cytosol] + ADP [cytosol] + Phosphate [cytosol] + cbl3 [cytosol]
   Genes: Photobacterium_phosphoreum_S20_bc16__testmultiplegenomes.RAST.CDS.1368 or Photobacterium_phosphoreum_S20_bc16__testmultiplegenomes.RAST.CDS.559 or Photobacterium_phosphoreum_S20_bc16__testmultiplegenomes.RAST.CDS.558

36. FeIIIdicitrate ABC transport, EC 3.6.3.34, 7.2.2.r
   ATP [cytosol] + H2O [cytosol] + Fe(III)dicitrate [extracellular space] -> H+ [cytosol] + ADP [cytosol] + Phosphate [cytosol] + Fe(III)dicitrate [cytosol]
   Genes: Photobacterium_phosphoreum_S20_bc16__testmultiplegenomes.RAST.CDS.3500

37. ATP phosphohydrolase ferric ion transporting, EC 3.6.3.30, 7.2.2.e
   ATP [cytosol] + H2O [cytosol] + Iron (Fe3+) [extracellular space] -> H+ [cytosol] + ADP [cytosol] + Phosphate [cytosol] + Iron (Fe3+) [cytosol]
   Genes: unknown gene

38. Uracil permease, EC 2.A.40.-.-
   H+ [extracellular space] + Uracil [extracellular space] <-> H+ [cytosol] + Uracil [cytosol]
   Genes: Photobacterium_phosphoreum_S20_bc16__testmultiplegenomes.RAST.CDS.2412 or Photobacterium_phosphoreum_S20_bc16__testmultiplegenomes.RAST.CDS.2412

39. TRANS RXNBWI 115572cemaizeexpHYPOXANTHINE
   H+ [extracellular space] + Hypoxanthine [extracellular space] <-> H+ [cytosol] + Hypoxanthine [cytosol]
   Genes: Photobacterium_phosphoreum_S20_bc16__testmultiplegenomes.RAST.CDS.3921

40. TRANS RXN 206ce, EC 2.A.40.-.-
   H+ [extracellular space] + Xanthine [extracellular space] <-> H+ [cytosol] + Xanthine [cytosol]
   Genes: (Photobacterium_phosphoreum_S20_bc16__testmultiplegenomes.RAST.CDS.1919 or Photobacterium_phosphoreum_S20_bc16__testmultiplegenomes.RAST.CDS.3891) or Photobacterium_phosphoreum_S20_bc16__testmultiplegenomes.RAST.CDS.1919

41. Transport of deoxycytidine extracellular
   Deoxycytidine [extracellular space] + H+ [extracellular space] <-> H+ [cytosol] + Deoxycytidine [cytosol]
   Genes: Photobacterium_phosphoreum_S20_bc16__testmultiplegenomes.RAST.CDS.1279 or Photobacterium_phosphoreum_S20_bc16__testmultiplegenomes.RAST.CDS.2982 or Photobacterium_phosphoreum_S20_bc16__testmultiplegenomes.RAST.CDS.2946 or Photobacterium_phosphoreum_S20_bc16__testmultiplegenomes.RAST.CDS.3575

42. TRANS RXNBWI 115525cemaizeexpNA plus
   2 H+ [cytosol] + Sodium [extracellular space] <-> 2 H+ [extracellular space] + Sodium [cytosol]
   Genes: Photobacterium_phosphoreum_S20_bc16__testmultiplegenomes.RAST.CDS.366 or Photobacterium_phosphoreum_S20_bc16__testmultiplegenomes.RAST.CDS.2421 or Photobacterium_phosphoreum_S20_bc16__testmultiplegenomes.RAST.CDS.1725 or Photobacterium_phosphoreum_S20_bc16__testmultiplegenomes.RAST.CDS.433 or Photobacterium_phosphoreum_S20_bc16__testmultiplegenomes.RAST.CDS.1764 or Photobacterium_phosphoreum_S20_bc16__testmultiplegenomes.RAST.CDS.1327 or Photobacterium_phosphoreum_S20_bc16__testmultiplegenomes.RAST.CDS.992 or Photobacterium_phosphoreum_S20_bc16__testmultiplegenomes.RAST.CDS.994 or Photobacterium_phosphoreum_S20_bc16__testmultiplegenomes.RAST.CDS.991 or Photobacterium_phosphoreum_S20_bc16__testmultiplegenomes.RAST.CDS.993 or Photobacterium_phosphoreum_S20_bc16__testmultiplegenomes.RAST.CDS.3959 or (Photobacterium_phosphoreum_S20_bc16__testmultiplegenomes.RAST.CDS.2148 or Photobacterium_phosphoreum_S20_bc16__testmultiplegenomes.RAST.CDS.2147) or Photobacterium_phosphoreum_S20_bc16__testmultiplegenomes.RAST.CDS.3940

43. Alanine Sodium symporter
   L-Alanine [extracellular space] + Sodium [extracellular space] -> L-Alanine [cytosol] + Sodium [cytosol]
   Genes: Photobacterium_phosphoreum_S20_bc16__testmultiplegenomes.RAST.CDS.1346 or Photobacterium_phosphoreum_S20_bc16__testmultiplegenomes.RAST.CDS.539

44. TRANS RXNBWI 115637cemaizeexpL ALPHA ALANINE
   L-Alanine [extracellular space] + H+ [extracellular space] <-> H+ [cytosol] + L-Alanine [cytosol]
   Genes: Photobacterium_phosphoreum_S20_bc16__testmultiplegenomes.RAST.CDS.1346 or Photobacterium_phosphoreum_S20_bc16__testmultiplegenomes.RAST.CDS.539

45. TRANS RXNBWI 115637cemaizeexpL ASPARTATE
   L-Aspartate [extracellular space] + H+ [extracellular space] <-> H+ [cytosol] + L-Aspartate [cytosol]
   Genes: Photobacterium_phosphoreum_S20_bc16__testmultiplegenomes.RAST.CDS.2756 or Photobacterium_phosphoreum_S20_bc16__testmultiplegenomes.RAST.CDS.781 or Photobacterium_phosphoreum_S20_bc16__testmultiplegenomes.RAST.CDS.2971

46. nonpolar amino acid transporting ATPase, EC 3.6.3.22
   ATP [cytosol] + H2O [cytosol] + L-Methionine [extracellular space] -> H+ [cytosol] + ADP [cytosol] + Phosphate [cytosol] + L-Methionine [cytosol]
   Genes: (Photobacterium_phosphoreum_S20_bc16__testmultiplegenomes.RAST.CDS.2393 and Photobacterium_phosphoreum_S20_bc16__testmultiplegenomes.RAST.CDS.2392) or (Photobacterium_phosphoreum_S20_bc16__testmultiplegenomes.RAST.CDS.4058 or Photobacterium_phosphoreum_S20_bc16__testmultiplegenomes.RAST.CDS.2394)

47. D glucose transport via PEP Pyr PTS
   D-Glucose [extracellular space] + Phosphoenolpyruvate [cytosol] -> Pyruvate [cytosol] + D-Glucose 6-phosphate [cytosol]
   Genes: (Photobacterium_phosphoreum_S20_bc16__testmultiplegenomes.RAST.CDS.3871 or Photobacterium_phosphoreum_S20_bc16__testmultiplegenomes.RAST.CDS.1082) or (Photobacterium_phosphoreum_S20_bc16__testmultiplegenomes.RAST.CDS.1606 or Photobacterium_phosphoreum_S20_bc16__testmultiplegenomes.RAST.CDS.2793 or Photobacterium_phosphoreum_S20_bc16__testmultiplegenomes.RAST.CDS.3331) or Photobacterium_phosphoreum_S20_bc16__testmultiplegenomes.RAST.CDS.1083 or Photobacterium_phosphoreum_S20_bc16__testmultiplegenomes.RAST.CDS.3382 or Photobacterium_phosphoreum_S20_bc16__testmultiplegenomes.RAST.CDS.1081 or (Photobacterium_phosphoreum_S20_bc16__testmultiplegenomes.RAST.CDS.1606 or Photobacterium_phosphoreum_S20_bc16__testmultiplegenomes.RAST.CDS.3331 or Photobacterium_phosphoreum_S20_bc16__testmultiplegenomes.RAST.CDS.2793)

48. Glucose 6 phosphate transport via phosphate antiport
   2 Phosphate [cytosol] + D-Glucose 6-phosphate [extracellular space] <-> 2 Phosphate [extracellular space] + D-Glucose 6-phosphate [cytosol]
   Genes: Photobacterium_phosphoreum_S20_bc16__testmultiplegenomes.RAST.CDS.3837

49. TRANS RXNBWI 115637cemaizeexpLEU
   H+ [extracellular space] + L-Leucine [extracellular space] <-> H+ [cytosol] + L-Leucine [cytosol]
   Genes: unknown gene

50. TRANS RXNBWI 115637cemaizeexpILE
   H+ [extracellular space] + L-Isoleucine [extracellular space] <-> H+ [cytosol] + L-Isoleucine [cytosol]
   Genes: unknown gene

51. folate transport via proton simport
   Folate [extracellular space] + H+ [extracellular space] <-> H+ [cytosol] + Folate [cytosol]
   Genes: unknown gene

52. TRANS RXNBWI 115637cemaizeexpHIS
   H+ [extracellular space] + L-Histidine [extracellular space] <-> H+ [cytosol] + L-Histidine [cytosol]
   Genes: unknown gene

53. TRANS RXNBWI 115637cemaizeexpTHR
   H+ [extracellular space] + L-Threonine [extracellular space] <-> H+ [cytosol] + L-Threonine [cytosol]
   Genes: unknown gene

54. TRANS RXNBWI 115637cemaizeexpTYR, EC 2.A.3.1.-
   H+ [extracellular space] + L-Tyrosine [extracellular space] <-> H+ [cytosol] + L-Tyrosine [cytosol]
   Genes: Photobacterium_phosphoreum_S20_bc16__testmultiplegenomes.RAST.CDS.760 or Photobacterium_phosphoreum_S20_bc16__testmultiplegenomes.RAST.CDS.3449 or Photobacterium_phosphoreum_S20_bc16__testmultiplegenomes.RAST.CDS.2950

55. TRANS RXNBWI 115637cemaizeexpPHE, EC 2.A.3.1.-
   H+ [extracellular space] + L-Phenylalanine [extracellular space] <-> H+ [cytosol] + L-Phenylalanine [cytosol]
   Genes: unknown gene

56. TRANS RXNBWI 115637cemaizeexpSER, EC 2.A.42.-.-
   H+ [extracellular space] + L-Serine [extracellular space] <-> H+ [cytosol] + L-Serine [cytosol]
   Genes: Photobacterium_phosphoreum_S20_bc16__testmultiplegenomes.RAST.CDS.701 or Photobacterium_phosphoreum_S20_bc16__testmultiplegenomes.RAST.CDS.941 or Photobacterium_phosphoreum_S20_bc16__testmultiplegenomes.RAST.CDS.2459 or Photobacterium_phosphoreum_S20_bc16__testmultiplegenomes.RAST.CDS.2590 or Photobacterium_phosphoreum_S20_bc16__testmultiplegenomes.RAST.CDS.504

57. Nicotinate transport Plasma membrane
   Nicotinate [extracellular space] <-> Nicotinate [cytosol]
   Genes: unknown gene

58. Inorganic phosphate transporter, EC 2.A.20.-.-
   H+ [cytosol] + Phosphate [cytosol] -> H+ [extracellular space] + Phosphate [extracellular space]
   Genes: Photobacterium_phosphoreum_S20_bc16__testmultiplegenomes.RAST.CDS.1443

59. phosphate transport inout via three Na plus symporter, EC 2.A.58.-.-
   3 Sodium [extracellular space] + Phosphate [extracellular space] -> Phosphate [cytosol] + 3 Sodium [cytosol]
   Genes: Photobacterium_phosphoreum_S20_bc16__testmultiplegenomes.RAST.CDS.1328

60. TRANS RXNBWI 115401cemaizeexpOH
   H2O [extracellular space] <-> H2O [cytosol]
   Genes: Photobacterium_phosphoreum_S20_bc16__testmultiplegenomes.RAST.CDS.2856

61. TRANS RXN 173ce
   Ammonium [extracellular space] <-> Ammonium [cytosol]
   Genes: Photobacterium_phosphoreum_S20_bc16__testmultiplegenomes.RAST.CDS.2180

62. CO2 transporter via diffusion
   CO2 [extracellular space] <-> CO2 [cytosol]
   Genes: unknown gene

63. TRANS RXNAVI 26568ce
   O2 [extracellular space] -> O2 [cytosol]
   Genes: unknown gene

64. acetate reversible transport via proton symport, EC 2.A.1.13.-
   Acetate [extracellular space] + H+ [extracellular space] <-> H+ [cytosol] + Acetate [cytosol]
   Genes: Photobacterium_phosphoreum_S20_bc16__testmultiplegenomes.RAST.CDS.704

65. Transport of a ketoglutarate extracellular, EC 2.A.1.6.-
   2-Oxoglutarate [extracellular space] + H+ [extracellular space] <-> H+ [cytosol] + 2-Oxoglutarate [cytosol]
   Genes: Photobacterium_phosphoreum_S20_bc16__testmultiplegenomes.RAST.CDS.3089

66. D alanine transport via proton symport, EC 2.A.3.1.-
   D-Alanine [extracellular space] + H+ [extracellular space] <-> H+ [cytosol] + D-Alanine [cytosol]
   Genes: Photobacterium_phosphoreum_S20_bc16__testmultiplegenomes.RAST.CDS.539 or Photobacterium_phosphoreum_S20_bc16__testmultiplegenomes.RAST.CDS.1346

67. TRANS RXNBWI 115637cemaizeexpASN
   L-Asparagine [extracellular space] + H+ [extracellular space] <-> H+ [cytosol] + L-Asparagine [cytosol]
   Genes: unknown gene

68. calcium transport inout via proton antiporter, EC 2.A.19.-.-
   H+ [extracellular space] + Calcium [cytosol] <-> H+ [cytosol] + Calcium [extracellular space]
   Genes: Photobacterium_phosphoreum_S20_bc16__testmultiplegenomes.RAST.CDS.2118

69. Cadmium translocating P type ATPase, EC 3.6.3.3, 3.6.3.46, 3.A.3.-.-
   ATP [cytosol] + H2O [cytosol] + Cadmium [cytosol] -> H+ [cytosol] + ADP [cytosol] + Phosphate [cytosol] + Cadmium [extracellular space]
   Genes: Photobacterium_phosphoreum_S20_bc16__testmultiplegenomes.RAST.CDS.2469 or Photobacterium_phosphoreum_S20_bc16__testmultiplegenomes.RAST.CDS.2468 or Photobacterium_phosphoreum_S20_bc16__testmultiplegenomes.RAST.CDS.2809

70. oligopeptide transporting ATPase, EC 3.6.3.23, 3.A.1.5.-
   ATP [cytosol] + H2O [cytosol] + Cys Gly [extracellular space] -> H+ [cytosol] + ADP [cytosol] + Phosphate [cytosol] + Cys Gly [cytosol]
   Genes: Photobacterium_phosphoreum_S20_bc16__testmultiplegenomes.RAST.CDS.1829 or Photobacterium_phosphoreum_S20_bc16__testmultiplegenomes.RAST.CDS.1827 or Photobacterium_phosphoreum_S20_bc16__testmultiplegenomes.RAST.CDS.1826

71. Transport of dicarboxylates extracellular, EC 2.A.56.-.-
   Fumarate [extracellular space] + H+ [extracellular space] <-> H+ [cytosol] + Fumarate [cytosol]
   Genes: Photobacterium_phosphoreum_S20_bc16__testmultiplegenomes.RAST.CDS.2765 or Photobacterium_phosphoreum_S20_bc16__testmultiplegenomes.RAST.CDS.1580